# BGIOSGA013837 targets (part 3 of 5)

Organism: Oryza sativa Indica Group
Source: PlantRegMap
Method: promoter scan with the factor's binding motif, no further support

Genes with the motif in their promoter, continued:
BGIOSGA016066 BGIOSGA016068 BGIOSGA016069 BGIOSGA016070 BGIOSGA016071 BGIOSGA016073 BGIOSGA016083 BGIOSGA016084 BGIOSGA016085 BGIOSGA016100 BGIOSGA016108 BGIOSGA016111 BGIOSGA016124 BGIOSGA016127 BGIOSGA016133 BGIOSGA016139 BGIOSGA016145 BGIOSGA016147 BGIOSGA016151 BGIOSGA016152 BGIOSGA016157 BGIOSGA016160 BGIOSGA016162 BGIOSGA016164 BGIOSGA016173
BGIOSGA016179 BGIOSGA016181 BGIOSGA016186 BGIOSGA016187 BGIOSGA016190 BGIOSGA016196 BGIOSGA016210 BGIOSGA016215 BGIOSGA016217 BGIOSGA016222 BGIOSGA016224 BGIOSGA016227 BGIOSGA016235 BGIOSGA016236 BGIOSGA016237 BGIOSGA016239 BGIOSGA016240 BGIOSGA016243 BGIOSGA016244 BGIOSGA016245 BGIOSGA016246 BGIOSGA016251 BGIOSGA016257 BGIOSGA016262 BGIOSGA016269
BGIOSGA016270 BGIOSGA016272 BGIOSGA016273 BGIOSGA016274 BGIOSGA016275 BGIOSGA016276 BGIOSGA016280 BGIOSGA016282 BGIOSGA016283 BGIOSGA016284 BGIOSGA016287 BGIOSGA016289 BGIOSGA016294 BGIOSGA016297 BGIOSGA016299 BGIOSGA016304 BGIOSGA016308 BGIOSGA016312 BGIOSGA016315 BGIOSGA016316 BGIOSGA016319 BGIOSGA016320 BGIOSGA016327 BGIOSGA016347 BGIOSGA016348
BGIOSGA016353 BGIOSGA016358 BGIOSGA016366 BGIOSGA016375 BGIOSGA016382 BGIOSGA016392 BGIOSGA016401 BGIOSGA016403 BGIOSGA016406 BGIOSGA016413 BGIOSGA016415 BGIOSGA016416 BGIOSGA016417 BGIOSGA016419 BGIOSGA016422 BGIOSGA016428 BGIOSGA016435 BGIOSGA016436 BGIOSGA016438 BGIOSGA016439 BGIOSGA016445 BGIOSGA016459 BGIOSGA016460 BGIOSGA016464 BGIOSGA016465
BGIOSGA016470 BGIOSGA016471 BGIOSGA016474 BGIOSGA016483 BGIOSGA016491 BGIOSGA016496 BGIOSGA016509 BGIOSGA016517 BGIOSGA016522 BGIOSGA016525 BGIOSGA016526 BGIOSGA016528 BGIOSGA016531 BGIOSGA016537 BGIOSGA016543 BGIOSGA016545 BGIOSGA016548 BGIOSGA016559 BGIOSGA016564 BGIOSGA016571 BGIOSGA016574 BGIOSGA016585 BGIOSGA016588 BGIOSGA016589 BGIOSGA016592
BGIOSGA016598 BGIOSGA016601 BGIOSGA016604 BGIOSGA016605 BGIOSGA016628 BGIOSGA016629 BGIOSGA016631 BGIOSGA016637 BGIOSGA016638 BGIOSGA016640 BGIOSGA016644 BGIOSGA016647 BGIOSGA016657 BGIOSGA016658 BGIOSGA016663 BGIOSGA016667 BGIOSGA016670 BGIOSGA016672 BGIOSGA016676 BGIOSGA016677 BGIOSGA016682 BGIOSGA016683 BGIOSGA016685 BGIOSGA016692 BGIOSGA016698
BGIOSGA016700 BGIOSGA016702 BGIOSGA016707 BGIOSGA016708 BGIOSGA016709 BGIOSGA016710 BGIOSGA016713 BGIOSGA016718 BGIOSGA016719 BGIOSGA016740 BGIOSGA016743 BGIOSGA016744 BGIOSGA016752 BGIOSGA016757 BGIOSGA016759 BGIOSGA016763 BGIOSGA016766 BGIOSGA016771 BGIOSGA016779 BGIOSGA016780 BGIOSGA016785 BGIOSGA016789 BGIOSGA016812 BGIOSGA016818 BGIOSGA016819
BGIOSGA016820 BGIOSGA016823 BGIOSGA016829 BGIOSGA016833 BGIOSGA016843 BGIOSGA016844 BGIOSGA016846 BGIOSGA016849 BGIOSGA016853 BGIOSGA016855 BGIOSGA016860 BGIOSGA016861 BGIOSGA016863 BGIOSGA016864 BGIOSGA016874 BGIOSGA016875 BGIOSGA016878 BGIOSGA016880 BGIOSGA016882 BGIOSGA016884 BGIOSGA016887 BGIOSGA016892 BGIOSGA016894 BGIOSGA016903 BGIOSGA016917
BGIOSGA016918 BGIOSGA016926 BGIOSGA016932 BGIOSGA016935 BGIOSGA016940 BGIOSGA016941 BGIOSGA016944 BGIOSGA016952 BGIOSGA016953 BGIOSGA016954 BGIOSGA016963 BGIOSGA016972 BGIOSGA016973 BGIOSGA016978 BGIOSGA016980 BGIOSGA016981 BGIOSGA017001 BGIOSGA017005 BGIOSGA017007 BGIOSGA017014 BGIOSGA017015 BGIOSGA017018 BGIOSGA017022 BGIOSGA017028 BGIOSGA017032
BGIOSGA017033 BGIOSGA017044 BGIOSGA017048 BGIOSGA017068 BGIOSGA017070 BGIOSGA017073 BGIOSGA017077 BGIOSGA017079 BGIOSGA017081 BGIOSGA017085 BGIOSGA017087 BGIOSGA017088 BGIOSGA017092 BGIOSGA017095 BGIOSGA017096 BGIOSGA017097 BGIOSGA017098 BGIOSGA017107 BGIOSGA017113 BGIOSGA017114 BGIOSGA017115 BGIOSGA017127 BGIOSGA017129 BGIOSGA017139 BGIOSGA017142
BGIOSGA017143 BGIOSGA017150 BGIOSGA017153 BGIOSGA017159 BGIOSGA017163 BGIOSGA017164 BGIOSGA017165 BGIOSGA017167 BGIOSGA017175 BGIOSGA017184 BGIOSGA017186 BGIOSGA017187 BGIOSGA017198 BGIOSGA017202 BGIOSGA017208 BGIOSGA017213 BGIOSGA017216 BGIOSGA017218 BGIOSGA017220 BGIOSGA017221 BGIOSGA017223 BGIOSGA017225 BGIOSGA017228 BGIOSGA017230 BGIOSGA017236
BGIOSGA017250 BGIOSGA017252 BGIOSGA017256 BGIOSGA017258 BGIOSGA017259 BGIOSGA017269 BGIOSGA017290 BGIOSGA017292 BGIOSGA017297 BGIOSGA017298 BGIOSGA017299 BGIOSGA017302 BGIOSGA017308 BGIOSGA017312 BGIOSGA017315 BGIOSGA017316 BGIOSGA017319 BGIOSGA017330 BGIOSGA017337 BGIOSGA017339 BGIOSGA017343 BGIOSGA017360 BGIOSGA017364 BGIOSGA017366 BGIOSGA017371
BGIOSGA017388 BGIOSGA017394 BGIOSGA017395 BGIOSGA017402 BGIOSGA017406 BGIOSGA017411 BGIOSGA017412 BGIOSGA017413 BGIOSGA017422 BGIOSGA017425 BGIOSGA017430 BGIOSGA017431 BGIOSGA017438 BGIOSGA017441 BGIOSGA017450 BGIOSGA017455 BGIOSGA017457 BGIOSGA017466 BGIOSGA017468 BGIOSGA017469 BGIOSGA017470 BGIOSGA017473 BGIOSGA017474 BGIOSGA017485 BGIOSGA017489
BGIOSGA017493 BGIOSGA017496 BGIOSGA017503 BGIOSGA017504 BGIOSGA017507 BGIOSGA017514 BGIOSGA017519 BGIOSGA017520 BGIOSGA017521 BGIOSGA017522 BGIOSGA017529 BGIOSGA017538 BGIOSGA017539 BGIOSGA017541 BGIOSGA017548 BGIOSGA017553 BGIOSGA017555 BGIOSGA017556 BGIOSGA017563 BGIOSGA017565 BGIOSGA017568 BGIOSGA017569 BGIOSGA017572 BGIOSGA017575 BGIOSGA017576
BGIOSGA017580 BGIOSGA017581 BGIOSGA017584 BGIOSGA017587 BGIOSGA017589 BGIOSGA017590 BGIOSGA017591 BGIOSGA017599 BGIOSGA017602 BGIOSGA017606 BGIOSGA017614 BGIOSGA017617 BGIOSGA017622 BGIOSGA017623 BGIOSGA017624 BGIOSGA017628 BGIOSGA017633 BGIOSGA017645 BGIOSGA017653 BGIOSGA017657 BGIOSGA017658 BGIOSGA017666 BGIOSGA017669 BGIOSGA017680 BGIOSGA017684
BGIOSGA017685 BGIOSGA017687 BGIOSGA017695 BGIOSGA017696 BGIOSGA017700 BGIOSGA017702 BGIOSGA017706 BGIOSGA017711 BGIOSGA017713 BGIOSGA017716 BGIOSGA017724 BGIOSGA017725 BGIOSGA017733 BGIOSGA017737 BGIOSGA017740 BGIOSGA017741 BGIOSGA017742 BGIOSGA017745 BGIOSGA017747 BGIOSGA017753 BGIOSGA017760 BGIOSGA017779 BGIOSGA017783 BGIOSGA017785 BGIOSGA017787
BGIOSGA017795 BGIOSGA017801 BGIOSGA017802 BGIOSGA017808 BGIOSGA017811 BGIOSGA017813 BGIOSGA017815 BGIOSGA017817 BGIOSGA017821 BGIOSGA017824 BGIOSGA017828 BGIOSGA017836 BGIOSGA017838 BGIOSGA017840 BGIOSGA017841 BGIOSGA017849 BGIOSGA017851 BGIOSGA017854 BGIOSGA017856 BGIOSGA017866 BGIOSGA017871 BGIOSGA017878 BGIOSGA017884 BGIOSGA017888 BGIOSGA017894
BGIOSGA017896 BGIOSGA017899 BGIOSGA017906 BGIOSGA017910 BGIOSGA017911 BGIOSGA017912 BGIOSGA017915 BGIOSGA017923 BGIOSGA017924 BGIOSGA017928 BGIOSGA017934 BGIOSGA017937 BGIOSGA017945 BGIOSGA017954 BGIOSGA017958 BGIOSGA017959 BGIOSGA017960 BGIOSGA017969 BGIOSGA017970 BGIOSGA017972 BGIOSGA017974 BGIOSGA017975 BGIOSGA017985 BGIOSGA017988 BGIOSGA017989
BGIOSGA017990 BGIOSGA017992 BGIOSGA017994 BGIOSGA017995 BGIOSGA018004 BGIOSGA018011 BGIOSGA018015 BGIOSGA018021 BGIOSGA018025 BGIOSGA018029 BGIOSGA018030 BGIOSGA018031 BGIOSGA018033 BGIOSGA018042 BGIOSGA018046 BGIOSGA018048 BGIOSGA018056 BGIOSGA018057 BGIOSGA018058 BGIOSGA018079 BGIOSGA018083 BGIOSGA018091 BGIOSGA018098 BGIOSGA018101 BGIOSGA018106
BGIOSGA018107 BGIOSGA018117 BGIOSGA018123 BGIOSGA018128 BGIOSGA018131 BGIOSGA018133 BGIOSGA018136 BGIOSGA018139 BGIOSGA018145 BGIOSGA018156 BGIOSGA018157 BGIOSGA018162 BGIOSGA018165 BGIOSGA018180 BGIOSGA018187 BGIOSGA018188 BGIOSGA018191 BGIOSGA018192 BGIOSGA018197 BGIOSGA018198 BGIOSGA018201 BGIOSGA018210 BGIOSGA018213 BGIOSGA018215 BGIOSGA018217
BGIOSGA018218 BGIOSGA018223 BGIOSGA018225 BGIOSGA018227 BGIOSGA018241 BGIOSGA018242 BGIOSGA018249 BGIOSGA018255 BGIOSGA018260 BGIOSGA018265 BGIOSGA018267 BGIOSGA018270 BGIOSGA018272 BGIOSGA018274 BGIOSGA018276 BGIOSGA018280 BGIOSGA018281 BGIOSGA018282 BGIOSGA018284 BGIOSGA018286 BGIOSGA018288 BGIOSGA018292 BGIOSGA018314 BGIOSGA018318 BGIOSGA018320
BGIOSGA018325 BGIOSGA018329 BGIOSGA018332 BGIOSGA018340 BGIOSGA018342 BGIOSGA018343 BGIOSGA018366 BGIOSGA018369 BGIOSGA018372 BGIOSGA018380 BGIOSGA018382 BGIOSGA018383 BGIOSGA018385 BGIOSGA018386 BGIOSGA018387 BGIOSGA018391 BGIOSGA018401 BGIOSGA018405 BGIOSGA018415 BGIOSGA018416 BGIOSGA018417 BGIOSGA018419 BGIOSGA018422 BGIOSGA018428 BGIOSGA018429
BGIOSGA018430 BGIOSGA018432 BGIOSGA018434 BGIOSGA018445 BGIOSGA018454 BGIOSGA018455 BGIOSGA018456 BGIOSGA018460 BGIOSGA018463 BGIOSGA018469 BGIOSGA018472 BGIOSGA018473 BGIOSGA018476 BGIOSGA018477 BGIOSGA018482 BGIOSGA018488 BGIOSGA018491 BGIOSGA018493 BGIOSGA018502 BGIOSGA018506 BGIOSGA018512 BGIOSGA018520 BGIOSGA018532 BGIOSGA018538 BGIOSGA018542
BGIOSGA018546 BGIOSGA018547 BGIOSGA018550 BGIOSGA018553 BGIOSGA018554 BGIOSGA018561 BGIOSGA018564 BGIOSGA018581 BGIOSGA018587 BGIOSGA018588 BGIOSGA018590 BGIOSGA018593 BGIOSGA018594 BGIOSGA018596 BGIOSGA018600 BGIOSGA018617 BGIOSGA018619 BGIOSGA018625 BGIOSGA018626 BGIOSGA018627 BGIOSGA018634 BGIOSGA018641 BGIOSGA018645 BGIOSGA018646 BGIOSGA018653
BGIOSGA018657 BGIOSGA018667 BGIOSGA018669 BGIOSGA018673 BGIOSGA018674 BGIOSGA018681 BGIOSGA018682 BGIOSGA018683 BGIOSGA018685 BGIOSGA018696 BGIOSGA018698 BGIOSGA018704 BGIOSGA018707 BGIOSGA018710 BGIOSGA018712 BGIOSGA018715 BGIOSGA018717 BGIOSGA018725 BGIOSGA018726 BGIOSGA018729 BGIOSGA018731 BGIOSGA018733 BGIOSGA018737 BGIOSGA018738 BGIOSGA018746
BGIOSGA018747 BGIOSGA018748 BGIOSGA018755 BGIOSGA018767 BGIOSGA018773 BGIOSGA018774 BGIOSGA018775 BGIOSGA018776 BGIOSGA018781 BGIOSGA018783 BGIOSGA018788 BGIOSGA018789 BGIOSGA018793 BGIOSGA018801 BGIOSGA018802 BGIOSGA018805 BGIOSGA018807 BGIOSGA018810 BGIOSGA018811 BGIOSGA018812 BGIOSGA018815 BGIOSGA018817 BGIOSGA018818 BGIOSGA018821 BGIOSGA018822
BGIOSGA018826 BGIOSGA018834 BGIOSGA018837 BGIOSGA018839 BGIOSGA018840 BGIOSGA018851 BGIOSGA018852 BGIOSGA018860 BGIOSGA018861 BGIOSGA018866 BGIOSGA018867 BGIOSGA018868 BGIOSGA018871 BGIOSGA018875 BGIOSGA018879 BGIOSGA018882 BGIOSGA018887 BGIOSGA018889 BGIOSGA018900 BGIOSGA018906 BGIOSGA018910 BGIOSGA018913 BGIOSGA018914 BGIOSGA018915 BGIOSGA018918
BGIOSGA018922 BGIOSGA018923 BGIOSGA018925 BGIOSGA018928 BGIOSGA018932 BGIOSGA018935 BGIOSGA018937 BGIOSGA018944 BGIOSGA018946 BGIOSGA018947 BGIOSGA018950 BGIOSGA018954 BGIOSGA018956 BGIOSGA018960 BGIOSGA018964 BGIOSGA018967 BGIOSGA018968 BGIOSGA018971 BGIOSGA018973 BGIOSGA018974 BGIOSGA018975 BGIOSGA018977 BGIOSGA018978 BGIOSGA018979 BGIOSGA018981
BGIOSGA018983 BGIOSGA018987 BGIOSGA018989 BGIOSGA018997 BGIOSGA018999 BGIOSGA019005 BGIOSGA019010 BGIOSGA019012 BGIOSGA019014 BGIOSGA019015 BGIOSGA019016 BGIOSGA019017 BGIOSGA019021 BGIOSGA019022 BGIOSGA019023 BGIOSGA019024 BGIOSGA019027 BGIOSGA019028 BGIOSGA019031 BGIOSGA019038 BGIOSGA019042 BGIOSGA019044 BGIOSGA019045 BGIOSGA019046 BGIOSGA019047
BGIOSGA019048 BGIOSGA019049 BGIOSGA019050 BGIOSGA019055 BGIOSGA019059 BGIOSGA019061 BGIOSGA019064 BGIOSGA019065 BGIOSGA019066 BGIOSGA019068 BGIOSGA019082 BGIOSGA019084 BGIOSGA019085 BGIOSGA019087 BGIOSGA019090 BGIOSGA019092 BGIOSGA019097 BGIOSGA019102 BGIOSGA019105 BGIOSGA019106 BGIOSGA019108 BGIOSGA019110 BGIOSGA019111 BGIOSGA019112 BGIOSGA019114
BGIOSGA019116 BGIOSGA019128 BGIOSGA019129 BGIOSGA019131 BGIOSGA019139 BGIOSGA019140 BGIOSGA019141 BGIOSGA019146 BGIOSGA019149 BGIOSGA019150 BGIOSGA019153 BGIOSGA019155 BGIOSGA019156 BGIOSGA019161 BGIOSGA019162 BGIOSGA019164 BGIOSGA019170 BGIOSGA019174 BGIOSGA019179 BGIOSGA019184 BGIOSGA019185 BGIOSGA019189 BGIOSGA019190 BGIOSGA019199 BGIOSGA019207
BGIOSGA019210 BGIOSGA019211 BGIOSGA019214 BGIOSGA019216 BGIOSGA019220 BGIOSGA019221 BGIOSGA019225 BGIOSGA019226 BGIOSGA019227 BGIOSGA019228 BGIOSGA019229 BGIOSGA019232 BGIOSGA019234 BGIOSGA019244 BGIOSGA019248 BGIOSGA019250 BGIOSGA019255 BGIOSGA019258 BGIOSGA019264 BGIOSGA019268 BGIOSGA019269 BGIOSGA019275 BGIOSGA019278 BGIOSGA019286 BGIOSGA019300
BGIOSGA019302 BGIOSGA019303 BGIOSGA019306 BGIOSGA019307 BGIOSGA019320 BGIOSGA019322 BGIOSGA019328 BGIOSGA019338 BGIOSGA019342 BGIOSGA019350 BGIOSGA019355 BGIOSGA019356 BGIOSGA019358 BGIOSGA019360 BGIOSGA019362 BGIOSGA019364 BGIOSGA019366 BGIOSGA019391 BGIOSGA019401 BGIOSGA019406 BGIOSGA019414 BGIOSGA019421 BGIOSGA019423 BGIOSGA019427 BGIOSGA019431
BGIOSGA019434 BGIOSGA019438 BGIOSGA019439 BGIOSGA019442 BGIOSGA019446 BGIOSGA019448 BGIOSGA019450 BGIOSGA019454 BGIOSGA019458 BGIOSGA019459 BGIOSGA019460 BGIOSGA019472 BGIOSGA019474 BGIOSGA019475 BGIOSGA019494 BGIOSGA019495 BGIOSGA019497 BGIOSGA019503 BGIOSGA019514 BGIOSGA019517 BGIOSGA019518 BGIOSGA019525 BGIOSGA019527 BGIOSGA019529 BGIOSGA019535
BGIOSGA019540 BGIOSGA019541 BGIOSGA019542 BGIOSGA019545 BGIOSGA019546 BGIOSGA019548 BGIOSGA019551 BGIOSGA019564 BGIOSGA019565 BGIOSGA019572 BGIOSGA019574 BGIOSGA019579 BGIOSGA019580 BGIOSGA019581 BGIOSGA019583 BGIOSGA019584 BGIOSGA019592 BGIOSGA019594 BGIOSGA019603 BGIOSGA019607 BGIOSGA019615 BGIOSGA019616 BGIOSGA019622 BGIOSGA019623 BGIOSGA019625
BGIOSGA019637 BGIOSGA019640 BGIOSGA019642 BGIOSGA019651 BGIOSGA019652 BGIOSGA019658 BGIOSGA019661 BGIOSGA019666 BGIOSGA019674 BGIOSGA019678 BGIOSGA019681 BGIOSGA019682 BGIOSGA019687 BGIOSGA019693 BGIOSGA019694 BGIOSGA019696 BGIOSGA019698 BGIOSGA019702 BGIOSGA019704 BGIOSGA019706 BGIOSGA019708 BGIOSGA019713 BGIOSGA019714 BGIOSGA019716 BGIOSGA019721
BGIOSGA019723 BGIOSGA019731 BGIOSGA019732 BGIOSGA019735 BGIOSGA019738 BGIOSGA019740 BGIOSGA019742 BGIOSGA019757 BGIOSGA019760 BGIOSGA019766 BGIOSGA019768 BGIOSGA019769 BGIOSGA019771 BGIOSGA019779 BGIOSGA019781 BGIOSGA019784 BGIOSGA019786 BGIOSGA019788 BGIOSGA019789 BGIOSGA019794 BGIOSGA019802 BGIOSGA019807 BGIOSGA019809 BGIOSGA019815 BGIOSGA019817
BGIOSGA019821 BGIOSGA019826 BGIOSGA019827 BGIOSGA019835 BGIOSGA019857 BGIOSGA019858 BGIOSGA019859 BGIOSGA019866 BGIOSGA019881 BGIOSGA019889 BGIOSGA019891 BGIOSGA019893 BGIOSGA019894 BGIOSGA019902 BGIOSGA019904 BGIOSGA019907 BGIOSGA019908 BGIOSGA019912 BGIOSGA019918 BGIOSGA019921 BGIOSGA019922 BGIOSGA019927 BGIOSGA019928 BGIOSGA019930 BGIOSGA019931
BGIOSGA019936 BGIOSGA019945 BGIOSGA019952 BGIOSGA019956 BGIOSGA019963 BGIOSGA019968 BGIOSGA019969 BGIOSGA019978 BGIOSGA019984 BGIOSGA019986 BGIOSGA019989 BGIOSGA019992 BGIOSGA019994 BGIOSGA019998 BGIOSGA020010 BGIOSGA020014 BGIOSGA020017 BGIOSGA020019 BGIOSGA020023 BGIOSGA020032 BGIOSGA020033 BGIOSGA020035 BGIOSGA020049 BGIOSGA020052 BGIOSGA020053
BGIOSGA020055 BGIOSGA020058 BGIOSGA020059 BGIOSGA020060 BGIOSGA020064 BGIOSGA020071 BGIOSGA020075 BGIOSGA020076 BGIOSGA020077 BGIOSGA020082 BGIOSGA020083 BGIOSGA020089 BGIOSGA020090 BGIOSGA020097 BGIOSGA020101 BGIOSGA020108 BGIOSGA020113 BGIOSGA020114 BGIOSGA020117 BGIOSGA020119 BGIOSGA020120 BGIOSGA020121 BGIOSGA020122 BGIOSGA020131 BGIOSGA020144
BGIOSGA020158 BGIOSGA020172 BGIOSGA020179 BGIOSGA020180 BGIOSGA020181 BGIOSGA020182 BGIOSGA020185 BGIOSGA020186 BGIOSGA020189 BGIOSGA020195 BGIOSGA020196 BGIOSGA020198 BGIOSGA020203 BGIOSGA020205 BGIOSGA020209 BGIOSGA020212 BGIOSGA020213 BGIOSGA020217 BGIOSGA020223 BGIOSGA020228 BGIOSGA020231 BGIOSGA020236 BGIOSGA020249 BGIOSGA020255 BGIOSGA020263
BGIOSGA020264 BGIOSGA020265 BGIOSGA020281 BGIOSGA020282 BGIOSGA020284 BGIOSGA020286 BGIOSGA020290 BGIOSGA020291 BGIOSGA020293 BGIOSGA020294 BGIOSGA020297 BGIOSGA020298 BGIOSGA020308 BGIOSGA020313 BGIOSGA020319 BGIOSGA020320 BGIOSGA020321 BGIOSGA020332 BGIOSGA020338 BGIOSGA020346 BGIOSGA020348 BGIOSGA020354 BGIOSGA020355 BGIOSGA020357 BGIOSGA020359
BGIOSGA020360 BGIOSGA020361 BGIOSGA020364 BGIOSGA020368 BGIOSGA020375 BGIOSGA020385 BGIOSGA020388 BGIOSGA020392 BGIOSGA020393 BGIOSGA020397 BGIOSGA020400 BGIOSGA020404 BGIOSGA020412 BGIOSGA020413 BGIOSGA020414 BGIOSGA020416 BGIOSGA020417 BGIOSGA020418 BGIOSGA020419 BGIOSGA020421 BGIOSGA020429 BGIOSGA020430 BGIOSGA020433 BGIOSGA020439 BGIOSGA020443
BGIOSGA020448 BGIOSGA020449 BGIOSGA020462 BGIOSGA020464 BGIOSGA020469 BGIOSGA020471 BGIOSGA020475 BGIOSGA020476 BGIOSGA020477 BGIOSGA020480 BGIOSGA020481 BGIOSGA020483 BGIOSGA020486 BGIOSGA020494 BGIOSGA020496 BGIOSGA020497 BGIOSGA020498 BGIOSGA020501 BGIOSGA020502 BGIOSGA020504 BGIOSGA020506 BGIOSGA020508 BGIOSGA020510 BGIOSGA020511 BGIOSGA020515
BGIOSGA020523 BGIOSGA020531 BGIOSGA020534 BGIOSGA020536 BGIOSGA020537 BGIOSGA020539 BGIOSGA020540 BGIOSGA020542 BGIOSGA020543 BGIOSGA020546 BGIOSGA020547 BGIOSGA020549 BGIOSGA020552 BGIOSGA020553 BGIOSGA020559 BGIOSGA020565 BGIOSGA020568 BGIOSGA020571 BGIOSGA020572 BGIOSGA020575 BGIOSGA020581 BGIOSGA020589 BGIOSGA020590 BGIOSGA020592 BGIOSGA020594
BGIOSGA020601 BGIOSGA020608 BGIOSGA020610 BGIOSGA020621 BGIOSGA020626 BGIOSGA020630 BGIOSGA020632 BGIOSGA020633 BGIOSGA020637 BGIOSGA020639 BGIOSGA020640 BGIOSGA020641 BGIOSGA020642 BGIOSGA020647 BGIOSGA020654 BGIOSGA020658 BGIOSGA020659 BGIOSGA020660 BGIOSGA020661 BGIOSGA020668 BGIOSGA020671 BGIOSGA020672 BGIOSGA020673 BGIOSGA020682 BGIOSGA020685
BGIOSGA020688 BGIOSGA020695 BGIOSGA020696 BGIOSGA020697 BGIOSGA020707 BGIOSGA020712 BGIOSGA020713 BGIOSGA020716 BGIOSGA020722 BGIOSGA020727 BGIOSGA020731 BGIOSGA020732 BGIOSGA020733 BGIOSGA020741 BGIOSGA020744 BGIOSGA020758 BGIOSGA020773 BGIOSGA020774 BGIOSGA020776 BGIOSGA020777 BGIOSGA020786 BGIOSGA020789 BGIOSGA020790 BGIOSGA020794 BGIOSGA020796
BGIOSGA020798 BGIOSGA020802 BGIOSGA020805 BGIOSGA020810 BGIOSGA020820 BGIOSGA020825 BGIOSGA020826 BGIOSGA020829 BGIOSGA020837 BGIOSGA020840 BGIOSGA020843 BGIOSGA020844 BGIOSGA020848 BGIOSGA020856 BGIOSGA020863 BGIOSGA020869 BGIOSGA020872 BGIOSGA020876 BGIOSGA020880 BGIOSGA020881 BGIOSGA020883 BGIOSGA020889 BGIOSGA020891 BGIOSGA020895 BGIOSGA020896
BGIOSGA020897 BGIOSGA020898 BGIOSGA020899 BGIOSGA020905 BGIOSGA020907 BGIOSGA020909 BGIOSGA020910 BGIOSGA020911 BGIOSGA020913 BGIOSGA020914 BGIOSGA020929 BGIOSGA020930 BGIOSGA020939 BGIOSGA020943 BGIOSGA020951 BGIOSGA020957 BGIOSGA020960 BGIOSGA020965 BGIOSGA020966 BGIOSGA020972 BGIOSGA020977 BGIOSGA020981 BGIOSGA020984 BGIOSGA020986 BGIOSGA020987
BGIOSGA020990 BGIOSGA020994 BGIOSGA021001 BGIOSGA021004 BGIOSGA021005 BGIOSGA021007 BGIOSGA021009 BGIOSGA021010 BGIOSGA021011 BGIOSGA021017 BGIOSGA021024 BGIOSGA021026 BGIOSGA021029 BGIOSGA021042 BGIOSGA021054 BGIOSGA021058 BGIOSGA021059 BGIOSGA021061 BGIOSGA021062 BGIOSGA021064 BGIOSGA021066 BGIOSGA021068 BGIOSGA021072 BGIOSGA021081 BGIOSGA021083
BGIOSGA021089 BGIOSGA021101 BGIOSGA021110 BGIOSGA021111 BGIOSGA021114 BGIOSGA021115 BGIOSGA021124 BGIOSGA021125 BGIOSGA021130 BGIOSGA021139 BGIOSGA021140 BGIOSGA021155 BGIOSGA021158 BGIOSGA021161 BGIOSGA021163 BGIOSGA021165 BGIOSGA021166 BGIOSGA021168 BGIOSGA021176 BGIOSGA021179 BGIOSGA021183 BGIOSGA021184 BGIOSGA021190 BGIOSGA021191 BGIOSGA021195
BGIOSGA021197 BGIOSGA021199 BGIOSGA021200 BGIOSGA021201 BGIOSGA021202 BGIOSGA021207 BGIOSGA021211 BGIOSGA021212 BGIOSGA021217 BGIOSGA021223 BGIOSGA021228 BGIOSGA021237 BGIOSGA021239 BGIOSGA021243 BGIOSGA021244 BGIOSGA021258 BGIOSGA021262 BGIOSGA021267 BGIOSGA021273 BGIOSGA021278 BGIOSGA021279 BGIOSGA021282 BGIOSGA021283 BGIOSGA021285 BGIOSGA021287
BGIOSGA021290 BGIOSGA021294 BGIOSGA021297 BGIOSGA021309 BGIOSGA021316 BGIOSGA021317 BGIOSGA021319 BGIOSGA021323 BGIOSGA021324 BGIOSGA021330 BGIOSGA021339 BGIOSGA021353 BGIOSGA021356 BGIOSGA021359 BGIOSGA021361 BGIOSGA021365 BGIOSGA021371 BGIOSGA021372 BGIOSGA021375 BGIOSGA021380 BGIOSGA021383 BGIOSGA021384 BGIOSGA021386 BGIOSGA021387 BGIOSGA021388
BGIOSGA021389 BGIOSGA021391 BGIOSGA021400 BGIOSGA021403 BGIOSGA021409 BGIOSGA021415 BGIOSGA021418 BGIOSGA021421 BGIOSGA021423 BGIOSGA021424 BGIOSGA021431 BGIOSGA021441 BGIOSGA021445 BGIOSGA021466 BGIOSGA021467 BGIOSGA021468 BGIOSGA021478 BGIOSGA021479 BGIOSGA021486 BGIOSGA021490 BGIOSGA021496 BGIOSGA021502 BGIOSGA021505 BGIOSGA021506 BGIOSGA021524
BGIOSGA021528 BGIOSGA021529 BGIOSGA021531 BGIOSGA021532 BGIOSGA021538 BGIOSGA021543 BGIOSGA021544 BGIOSGA021546 BGIOSGA021549 BGIOSGA021550 BGIOSGA021561 BGIOSGA021566 BGIOSGA021567 BGIOSGA021570 BGIOSGA021574 BGIOSGA021576 BGIOSGA021585 BGIOSGA021586 BGIOSGA021599 BGIOSGA021607 BGIOSGA021609 BGIOSGA021614 BGIOSGA021618 BGIOSGA021619 BGIOSGA021622
BGIOSGA021636 BGIOSGA021638 BGIOSGA021639 BGIOSGA021640 BGIOSGA021641 BGIOSGA021643 BGIOSGA021644 BGIOSGA021646 BGIOSGA021648 BGIOSGA021649 BGIOSGA021654 BGIOSGA021662 BGIOSGA021671 BGIOSGA021676 BGIOSGA021679 BGIOSGA021684 BGIOSGA021688 BGIOSGA021690 BGIOSGA021699 BGIOSGA021701 BGIOSGA021702 BGIOSGA021704 BGIOSGA021724 BGIOSGA021735 BGIOSGA021740
BGIOSGA021741 BGIOSGA021742 BGIOSGA021745 BGIOSGA021749 BGIOSGA021751 BGIOSGA021752 BGIOSGA021759 BGIOSGA021761 BGIOSGA021773 BGIOSGA021774 BGIOSGA021775 BGIOSGA021784 BGIOSGA021786 BGIOSGA021790 BGIOSGA021794 BGIOSGA021801 BGIOSGA021806 BGIOSGA021813 BGIOSGA021816 BGIOSGA021818 BGIOSGA021820 BGIOSGA021826 BGIOSGA021828 BGIOSGA021829 BGIOSGA021833
BGIOSGA021834 BGIOSGA021847 BGIOSGA021852 BGIOSGA021857 BGIOSGA021858 BGIOSGA021863 BGIOSGA021866 BGIOSGA021868 BGIOSGA021872 BGIOSGA021875 BGIOSGA021878 BGIOSGA021880 BGIOSGA021882 BGIOSGA021885 BGIOSGA021888 BGIOSGA021889 BGIOSGA021896 BGIOSGA021897 BGIOSGA021899 BGIOSGA021901 BGIOSGA021907 BGIOSGA021909 BGIOSGA021910 BGIOSGA021913 BGIOSGA021914
BGIOSGA021916 BGIOSGA021921 BGIOSGA021935 BGIOSGA021939 BGIOSGA021943 BGIOSGA021944 BGIOSGA021946 BGIOSGA021949 BGIOSGA021959 BGIOSGA021963 BGIOSGA021966 BGIOSGA021971 BGIOSGA021985 BGIOSGA021988 BGIOSGA021989 BGIOSGA021992 BGIOSGA022002 BGIOSGA022007 BGIOSGA022010 BGIOSGA022013 BGIOSGA022015 BGIOSGA022018 BGIOSGA022019 BGIOSGA022020 BGIOSGA022023
BGIOSGA022024 BGIOSGA022029 BGIOSGA022034 BGIOSGA022038 BGIOSGA022040 BGIOSGA022057 BGIOSGA022060 BGIOSGA022061 BGIOSGA022065 BGIOSGA022080 BGIOSGA022081 BGIOSGA022082 BGIOSGA022083 BGIOSGA022088 BGIOSGA022093 BGIOSGA022094 BGIOSGA022095 BGIOSGA022102 BGIOSGA022105 BGIOSGA022107 BGIOSGA022110 BGIOSGA022111 BGIOSGA022112 BGIOSGA022116 BGIOSGA022119
BGIOSGA022121 BGIOSGA022122 BGIOSGA022127 BGIOSGA022128 BGIOSGA022129 BGIOSGA022138 BGIOSGA022140 BGIOSGA022141 BGIOSGA022148 BGIOSGA022150 BGIOSGA022151 BGIOSGA022152 BGIOSGA022154 BGIOSGA022159 BGIOSGA022161 BGIOSGA022162 BGIOSGA022170 BGIOSGA022171 BGIOSGA022172 BGIOSGA022178 BGIOSGA022181 BGIOSGA022182 BGIOSGA022187 BGIOSGA022192 BGIOSGA022197
BGIOSGA022206 BGIOSGA022210 BGIOSGA022216 BGIOSGA022219 BGIOSGA022246 BGIOSGA022262 BGIOSGA022264 BGIOSGA022268 BGIOSGA022269 BGIOSGA022271 BGIOSGA022277 BGIOSGA022281 BGIOSGA022283 BGIOSGA022284 BGIOSGA022292 BGIOSGA022296 BGIOSGA022297 BGIOSGA022300 BGIOSGA022302 BGIOSGA022307 BGIOSGA022310 BGIOSGA022317 BGIOSGA022318 BGIOSGA022319 BGIOSGA022320
BGIOSGA022324 BGIOSGA022331 BGIOSGA022333 BGIOSGA022334 BGIOSGA022338 BGIOSGA022340 BGIOSGA022345 BGIOSGA022366 BGIOSGA022371 BGIOSGA022375 BGIOSGA022379 BGIOSGA022380 BGIOSGA022381 BGIOSGA022383 BGIOSGA022384 BGIOSGA022385 BGIOSGA022408 BGIOSGA022417 BGIOSGA022421 BGIOSGA022426 BGIOSGA022428 BGIOSGA022429 BGIOSGA022430 BGIOSGA022444 BGIOSGA022446
BGIOSGA022447 BGIOSGA022458 BGIOSGA022471 BGIOSGA022472 BGIOSGA022479 BGIOSGA022482 BGIOSGA022486 BGIOSGA022487 BGIOSGA022492 BGIOSGA022493 BGIOSGA022494 BGIOSGA022501 BGIOSGA022511 BGIOSGA022513 BGIOSGA022518 BGIOSGA022519 BGIOSGA022523 BGIOSGA022530 BGIOSGA022535 BGIOSGA022538 BGIOSGA022542 BGIOSGA022545 BGIOSGA022546 BGIOSGA022564 BGIOSGA022570
BGIOSGA022572 BGIOSGA022576 BGIOSGA022579 BGIOSGA022587 BGIOSGA022592 BGIOSGA022595 BGIOSGA022596 BGIOSGA022608 BGIOSGA022609 BGIOSGA022616 BGIOSGA022619 BGIOSGA022621 BGIOSGA022642 BGIOSGA022649 BGIOSGA022653 BGIOSGA022654 BGIOSGA022679 BGIOSGA022680 BGIOSGA022692 BGIOSGA022694 BGIOSGA022697 BGIOSGA022705 BGIOSGA022706 BGIOSGA022718 BGIOSGA022719
BGIOSGA022720 BGIOSGA022726 BGIOSGA022728 BGIOSGA022731 BGIOSGA022735 BGIOSGA022736 BGIOSGA022740 BGIOSGA022741 BGIOSGA022742 BGIOSGA022743 BGIOSGA022744 BGIOSGA022752 BGIOSGA022754 BGIOSGA022772 BGIOSGA022774 BGIOSGA022786 BGIOSGA022790 BGIOSGA022793 BGIOSGA022794 BGIOSGA022800 BGIOSGA022802 BGIOSGA022805 BGIOSGA022811 BGIOSGA022813 BGIOSGA022820
BGIOSGA022827 BGIOSGA022831 BGIOSGA022834 BGIOSGA022836 BGIOSGA022845 BGIOSGA022849 BGIOSGA022859 BGIOSGA022861 BGIOSGA022865 BGIOSGA022868 BGIOSGA022874 BGIOSGA022876 BGIOSGA022884 BGIOSGA022887 BGIOSGA022888 BGIOSGA022894 BGIOSGA022909 BGIOSGA022915 BGIOSGA022923 BGIOSGA022926 BGIOSGA022927 BGIOSGA022932 BGIOSGA022935 BGIOSGA022936 BGIOSGA022937
BGIOSGA022938 BGIOSGA022945 BGIOSGA022957 BGIOSGA022961 BGIOSGA022963 BGIOSGA022972 BGIOSGA022991 BGIOSGA022992 BGIOSGA023017 BGIOSGA023019 BGIOSGA023022 BGIOSGA023023 BGIOSGA023030 BGIOSGA023033 BGIOSGA023040 BGIOSGA023056 BGIOSGA023061 BGIOSGA023063 BGIOSGA023064 BGIOSGA023067 BGIOSGA023069 BGIOSGA023072 BGIOSGA023077 BGIOSGA023083 BGIOSGA023090
BGIOSGA023091 BGIOSGA023097 BGIOSGA023102 BGIOSGA023104 BGIOSGA023107 BGIOSGA023110 BGIOSGA023115 BGIOSGA023121 BGIOSGA023122 BGIOSGA023123 BGIOSGA023124 BGIOSGA023125 BGIOSGA023127 BGIOSGA023133 BGIOSGA023136 BGIOSGA023137 BGIOSGA023147 BGIOSGA023151 BGIOSGA023154 BGIOSGA023161 BGIOSGA023163 BGIOSGA023164 BGIOSGA023170 BGIOSGA023175 BGIOSGA023180
BGIOSGA023190 BGIOSGA023191 BGIOSGA023192 BGIOSGA023194 BGIOSGA023195 BGIOSGA023197 BGIOSGA023200 BGIOSGA023204 BGIOSGA023207 BGIOSGA023208 BGIOSGA023209 BGIOSGA023213 BGIOSGA023214 BGIOSGA023219 BGIOSGA023223 BGIOSGA023224 BGIOSGA023226 BGIOSGA023228 BGIOSGA023229 BGIOSGA023230 BGIOSGA023231 BGIOSGA023240 BGIOSGA023245 BGIOSGA023246 BGIOSGA023247
BGIOSGA023248 BGIOSGA023249 BGIOSGA023254 BGIOSGA023255 BGIOSGA023257 BGIOSGA023258 BGIOSGA023259 BGIOSGA023268 BGIOSGA023271 BGIOSGA023273 BGIOSGA023292 BGIOSGA023296 BGIOSGA023303 BGIOSGA023307 BGIOSGA023310 BGIOSGA023316 BGIOSGA023318 BGIOSGA023319 BGIOSGA023323 BGIOSGA023331 BGIOSGA023333 BGIOSGA023336 BGIOSGA023338 BGIOSGA023340 BGIOSGA023358
BGIOSGA023370 BGIOSGA023371 BGIOSGA023373 BGIOSGA023379 BGIOSGA023381 BGIOSGA023388 BGIOSGA023391 BGIOSGA023400 BGIOSGA023404 BGIOSGA023406 BGIOSGA023413 BGIOSGA023416 BGIOSGA023420 BGIOSGA023422 BGIOSGA023423 BGIOSGA023425 BGIOSGA023433 BGIOSGA023435 BGIOSGA023442 BGIOSGA023443 BGIOSGA023444 BGIOSGA023452 BGIOSGA023456 BGIOSGA023459 BGIOSGA023461
BGIOSGA023476 BGIOSGA023480 BGIOSGA023485 BGIOSGA023486 BGIOSGA023490 BGIOSGA023499 BGIOSGA023504 BGIOSGA023505 BGIOSGA023511 BGIOSGA023519 BGIOSGA023531 BGIOSGA023538 BGIOSGA023545 BGIOSGA023547 BGIOSGA023549 BGIOSGA023553 BGIOSGA023557 BGIOSGA023561 BGIOSGA023562 BGIOSGA023569 BGIOSGA023572 BGIOSGA023574 BGIOSGA023583 BGIOSGA023587 BGIOSGA023588
BGIOSGA023591 BGIOSGA023594 BGIOSGA023596 BGIOSGA023598 BGIOSGA023600 BGIOSGA023603 BGIOSGA023604 BGIOSGA023606 BGIOSGA023607 BGIOSGA023609 BGIOSGA023611 BGIOSGA023612 BGIOSGA023615 BGIOSGA023619 BGIOSGA023624 BGIOSGA023625 BGIOSGA023634 BGIOSGA023635 BGIOSGA023636 BGIOSGA023638 BGIOSGA023644 BGIOSGA023646 BGIOSGA023649 BGIOSGA023650 BGIOSGA023652
BGIOSGA023660 BGIOSGA023661 BGIOSGA023662 BGIOSGA023668 BGIOSGA023672 BGIOSGA023673 BGIOSGA023674 BGIOSGA023676 BGIOSGA023677 BGIOSGA023687 BGIOSGA023689 BGIOSGA023692 BGIOSGA023699 BGIOSGA023700 BGIOSGA023708 BGIOSGA023711 BGIOSGA023714 BGIOSGA023721 BGIOSGA023728 BGIOSGA023734 BGIOSGA023735 BGIOSGA023740 BGIOSGA023742 BGIOSGA023743 BGIOSGA023745
BGIOSGA023749 BGIOSGA023750 BGIOSGA023753 BGIOSGA023755 BGIOSGA023758 BGIOSGA023759 BGIOSGA023760 BGIOSGA023761 BGIOSGA023764 BGIOSGA023765 BGIOSGA023767 BGIOSGA023769 BGIOSGA023771 BGIOSGA023776 BGIOSGA023780 BGIOSGA023781 BGIOSGA023783 BGIOSGA023786 BGIOSGA023798 BGIOSGA023799 BGIOSGA023801 BGIOSGA023802 BGIOSGA023807 BGIOSGA023814 BGIOSGA023815
BGIOSGA023817 BGIOSGA023820 BGIOSGA023821 BGIOSGA023824 BGIOSGA023827 BGIOSGA023829 BGIOSGA023831 BGIOSGA023832 BGIOSGA023838 BGIOSGA023845 BGIOSGA023856 BGIOSGA023859 BGIOSGA023862 BGIOSGA023874 BGIOSGA023878 BGIOSGA023885 BGIOSGA023886 BGIOSGA023894 BGIOSGA023899 BGIOSGA023902 BGIOSGA023905 BGIOSGA023907 BGIOSGA023912 BGIOSGA023916 BGIOSGA023919
